L-serine biosynthesis in Streptomyces asoensis

Class: Amino-acid biosynthesis. Proteins placed by automatic annotation (unreviewed entries).

Sub-pathway: L-serine from 3-phospho-D-glycerate
Step 1 of 3: phosphoglycerate dehydrogenase (EC 1.1.1.95); 2-oxoglutarate reductase (EC 1.1.1.399). Genes: G9272_31410 (A0A6M4WVH8)
  (2R)-3-phosphoglycerate + NAD(+) = 3-phosphooxypyruvate + NADH + H(+) [RHEA:12641]
  (R)-2-hydroxyglutarate + NAD(+) = 2-oxoglutarate + NADH + H(+) [RHEA:49612]
Step 2 of 3: phosphoserine transaminase (EC 2.6.1.52). Genes: serC (G9272_20655, A0A6M4WSV8)
  O-phospho-L-serine + 2-oxoglutarate = 3-phosphooxypyruvate + L-glutamate [RHEA:14329]
  4-(phosphooxy)-L-threonine + 2-oxoglutarate = (R)-3-hydroxy-2-oxo-4-phosphooxybutanoate + L-glutamate [RHEA:16573]
Step 3 of 3: phosphoserine phosphatase (EC 3.1.3.3). Genes: serB (G9272_11290, A0A6M4WLN8)
  O-phospho-D-serine + H2O = D-serine + phosphate [RHEA:24873]
  O-phospho-L-serine + H2O = L-serine + phosphate [RHEA:21208]
